A KEGG organism pathway
Organism: Streptococcus suivaginalis (Prokaryotes > Bacteria > Bacilli > Streptococcus)
Derived from the reference map by orthology, which does not show that the pathway is active here.
Only part of this genome's gene assignments is listed here.

Reactions
  Catechol => 2-Hydroxymuconate semialdehyde. Catechol + Oxygen <=> 2-Hydroxymuconate semialdehyde (R00816, EC 1.13.11.2). Catalysed by catechol 2,3-dioxygenase: PXH68_06970.
  Acetoacetyl-CoA => Acetyl-CoA. 2 Acetyl-CoA <=> CoA + Acetoacetyl-CoA (R00238, EC 2.3.1.9). Catalysed by acetyl-CoA C-acetyltransferase: PXH68_02480.
  3-Sulfocatechol => 2-Hydroxymuconate. 3-Sulfocatechol + Oxygen + H2O <=> 2-Hydroxymuconate + Sulfite (R07795, EC 1.13.11.2). Catalysed by catechol 2,3-dioxygenase: PXH68_06970.

Name of this pathway: Benzoate degradation - Streptococcus suivaginalis
KEGG pathway ssuv00362
Class: Metabolism > Xenobiotics biodegradation and metabolism
